D-ribose degradation in Protaetiibacter intestinalis

Class: Carbohydrate metabolism. Proteins placed by automatic annotation (unreviewed entries).

Sub-pathway: D-ribose 5-phosphate from beta-D-ribopyranose
Step 2 of 2: ribokinase (EC 2.7.1.15). Genes: rbsK (D7I47_07685, A0A387B3G1)
  D-ribose + ATP = D-ribose 5-phosphate + ADP + H(+) [RHEA:13697]
